Pentose and glucuronate interconversion in Alistipes indistinctus YIT 12060

Class: Carbohydrate metabolism. Proteins placed by automatic annotation (unreviewed entries).

Member: mannonate dehydratase (EC 4.2.1.8). Genes: uxuA (HMPREF9450_01239, G5H8H9)
  D-mannonate = 2-dehydro-3-deoxy-D-gluconate + H2O [RHEA:20097]
Member: glucuronate isomerase (EC 5.3.1.12). Genes: uxaC (HMPREF9450_00912, G5H769)
  aldehydo-D-galacturonate = keto-D-tagaturonate [RHEA:27702]
  D-glucuronate = D-fructuronate [RHEA:13049]
